A KEGG organism pathway
Organism: Candidatus Formimonas warabiya (Prokaryotes > Bacteria > Clostridia > Formimonas)
Projected from a reference pathway through KEGG orthologs, so not all of it need apply to this organism.

Interactions and regulation (reference wiring, genes placed by orthology):
- Key: -> activation, -| inhibition, => induced expression, =| repressed expression, --- binding, -+- dissociation, ..> indirect effect, -/- lost interaction, ... state change.
- DCMF_01925 [acrA] group (DCMF_01925 [acrA], DCMF_02410 [acrA], DCMF_15275 [acrA], DCMF_17715 [acrA], DCMF_19210 [acrA], DCMF_28700 [acrA]) --- DCMF_01920 [acrB] group (DCMF_01920 [acrB], DCMF_02415 [acrB], DCMF_15270 [acrB], DCMF_17720 [acrB], DCMF_19205 [acrB], DCMF_28705 [acrB])

Genes:
- DCMF_03055: hypothetical protein [K01448; EC 3.5.1.28]
- DCMF_05595: hypothetical protein [K01448; EC 3.5.1.28]
- DCMF_12865: hypothetical protein [K01448; EC 3.5.1.28]
- DCMF_20995: hypothetical protein [K01448; EC 3.5.1.28]
- DCMF_22935: hypothetical protein [K01448; EC 3.5.1.28]
- DCMF_24845: hypothetical protein [K01448; EC 3.5.1.28]
- DCMF_10515: hypothetical protein [K19236]
- DCMF_17095: hypothetical protein [K19236]
- DCMF_01860: hypothetical protein [K04771; EC 3.4.21.107]
- DCMF_07375: hypothetical protein [K04771; EC 3.4.21.107]
- DCMF_16715: hypothetical protein [K04771; EC 3.4.21.107]
- DCMF_26995: hypothetical protein [K03767; EC 5.2.1.8]
- DCMF_01925: hypothetical protein [K03585]
- DCMF_02410: efflux transporter periplasmic adaptor subunit [K03585]
- DCMF_15275: hypothetical protein [K03585]
- DCMF_17715: hypothetical protein [K03585]
- DCMF_19210: hypothetical protein [K03585]
- DCMF_28700: hypothetical protein [K03585]
- DCMF_01920: multidrug ABC transporter [K18138]
- DCMF_02415: acriflavin resistance protein [K18138]
- DCMF_15270: multidrug ABC transporter [K18138]
- DCMF_17720: multidrug ABC transporter [K18138]
- DCMF_19205: transporter [K18138]
- DCMF_28705: acriflavin resistance protein [K18138]

The pathway described above: Cationic antimicrobial peptide (CAMP) resistance - Candidatus Formimonas warabiya
KEGG pathway fwa01503
Class: Human Diseases > Drug resistance: antimicrobial

Cationic antimicrobial peptides (CAMPs) play an important role in host defense against microbial infection and are key components of the innate immune response. These are found among all classes of life ranging from prokaryotes to humans. In addition to the natural peptides, thousands of synthetic variants have been produced. CAMPs weaken the integrity of the bacterial inner and outer membranes and subsequently kill bacterial cells. On the other hand, bacteria have developed a number of mechanisms against CAMPs. These resistance mechanisms include decreased affinity to CAMPs by substitution of anionic cell surface constituents with cationic molecules; biosynthesis and crosslinking of cell envelope components; external trapping mechanisms that bind or neutralize the CAMPs by direct secretion of proteins, or the release of CAMPs binding molecules from the host cell surface; membrane efflux pumps; and production of peptidases.
